Thyroid hormone synthesis - Sciurus carolinensis (gray squirrel)
KEGG pathway ncar04918
Organism: Sciurus carolinensis (gray squirrel) (Eukaryotes > Animals > Mammals > Rodents)
Projected from a reference pathway through KEGG orthologs, so not all of it need apply to this organism.
Class: Organismal Systems > Endocrine system

Thyroid hormones triiodothyronine (T3) and thyroxine (T4) are essential for normal development, growth and metabolic homeostasis in all vertebrates, and synthesized in the thyroid gland. The functional unit of the thyroid gland is the follicle, delimited by a monolayer of thyrocytes. Polarized thyrocytes surround the follicular lumen; with their basal and apical surfaces facing the bloodstream and the lumen, respectively. To synthesize thyroid hormones, thyrocytes take up iodide at their basal side and concentrate it into the lumen. They also secrete in this lumen the specialized protein thyroglobulin (TG) which serves as a store for the hormones. In the follicular lumen oxidation of iodine, iodination of tyrosines (MIT, 3-monoiodotyrosine; DIT, 3,5-diiodotyrosine) and coupling of iodotyrosines takes place on tyrosine residues in TG, resulting in T3 and T4 synthesis. Iodinated TG is resorbed through the apical membrane and degraded to form T3/T4 in lysosomes; the T3/T4 is then secreted through the basal membrane.

[Interactions and regulation (reference wiring, genes placed by orthology)]
* Tshb/Cga activates Tshr.
* Tshr activates Gnas/124978161 [GNAS] and Gnaq.
* Gnaq activates Plcb3 group (Plcb3, Plcb4, Plcb1, Plcb2).
* Plcb3 group activates Diacylglycerol and D-myo-Inositol 1,4,5-trisphosphate.
* D-myo-Inositol 1,4,5-trisphosphate activates Itpr1/Itpr2/Itpr3.
* Diacylglycerol activates Prkca/Prkcb/Prkcg.
* Prkca/Prkcb/Prkcg activates Pax8 and Creb1 group (Creb1, Atf2, Atf4, Creb3l1, Creb3, Creb3l3, Creb3l4, Creb3l2, Creb5, Atf6b).
* Creb1 group induces expression of Tg.
* Pax8 induces expression of Tg.
* Gnas/124978161 [GNAS] activates Adcy1 group (Adcy1, Adcy2, Adcy3, Adcy4, Adcy5, Adcy6, Adcy7, Adcy8, Adcy9).
* Adcy1 group activates 3',5'-Cyclic AMP.
* 3',5'-Cyclic AMP activates Prkaca/Prkacb.
* Prkaca/Prkacb activates Pax8 and Creb1 group.
* Asgr2/124981074 [ASGR1] binds Tg.
* Duoxa2 activates Duox1/Duox2.
* 3-Iodo-L-tyrosine binds Tg.
* 3,5-Diiodo-L-tyrosine binds Tg.
* Triiodothyronine binds Tg.
* Thyroxine binds Tg.
* Lrp2 binds Tg.

[Genes]
* Gsr (124982496): glutathione reductase [K00383; EC 1.8.1.7]
* Tpo (124962925): thyroid peroxidase-like [K00431; EC 1.11.1.8]
* Gpx7 (124958491): glutathione peroxidase 7 [K00432; EC 1.11.1.9]
* Gpx2 (124976946): glutathione peroxidase 2-like [K00432; EC 1.11.1.9]
* Gpx3 (124986561): glutathione peroxidase 3-like [K00432; EC 1.11.1.9]
* Gpx8 (124987590): probable glutathione peroxidase 8 isoform X1 [K00432; EC 1.11.1.9]
* Gpx5 (124988541): epididymal secretory glutathione peroxidase-like isoform X1 [K00432; EC 1.11.1.9]
* Gpx6 (124988542): glutathione peroxidase 6-like isoform X1 [K00432; EC 1.11.1.9]
* Gpx1 (124992895): glutathione peroxidase 1-like [K00432; EC 1.11.1.9]
* Fxyd2 (124960527): sodium\/potassium-transporting ATPase subunit gamma-like isoform X1 [K01538]
* Atp1a3 (124967385): sodium/potassium-transporting ATPase subunit alpha-3 isoform X1 [K01539; EC 7.2.2.13]
* 124979517: sodium/potassium-transporting ATPase subunit alpha-2 [K01539; EC 7.2.2.13]
* Atp1a1 (124981180): LOW QUALITY PROTEIN: sodium/potassium-transporting ATPase subunit alpha-1-like [K01539; EC 7.2.2.13]
* Atp1b1 (124961571): sodium/potassium-transporting ATPase subunit beta [K01540]
* Atp1b4 (124972490): sodium/potassium-transporting ATPase subunit beta [K01540]
* Atp1b2 (124981128): sodium/potassium-transporting ATPase subunit beta [K01540]
* Atp1b3 (124992537): sodium/potassium-transporting ATPase subunit beta [K01540]
* Prkca (124979014): protein kinase C alpha type isoform X1 [K02677; EC 2.7.11.13]
* Tshr (124977009): thyrotropin receptor [K04249]
* Prkaca (124969119): cAMP-dependent protein kinase catalytic subunit alpha isoform X1 [K04345; EC 2.7.11.11]
* Prkacb (124985819): cAMP-dependent protein kinase catalytic subunit beta isoform X1 [K04345; EC 2.7.11.11]
* Atf4 (124984025): cyclic AMP-dependent transcription factor ATF-4 [K04374]
* Atf2 (124979831): cyclic AMP-dependent transcription factor ATF-2 [K04450]
* Gnas (124975134): guanine nucleotide-binding protein G(s) subunit alpha isoforms XLas isoform X1 [K04632]
* 124978161: neuroendocrine secretory protein 55 [K04632]
* Gnaq (124964255): guanine nucleotide-binding protein G(q) subunit alpha [K04634]
* Itpr1 (124970932): inositol 1,4,5-trisphosphate receptor type 1 isoform X1 [K04958]
* Itpr2 (124983533): inositol 1,4,5-triphosphate receptor type 2 [K04959]
* Itpr3 (124988553): inositol 1,4,5-trisphosphate receptor type 3 [K04960]
* Tshb (124965259): thyrotropin subunit beta [K05251]
* Plcb3 (124959812): 1-phosphatidylinositol 4,5-bisphosphate phosphodiesterase beta-3 isoform X1 [K05858; EC 3.1.4.11]
* Plcb4 (124972679): 1-phosphatidylinositol 4,5-bisphosphate phosphodiesterase beta-4 isoform X1 [K05858; EC 3.1.4.11]
* Plcb1 (124976705): 1-phosphatidylinositol 4,5-bisphosphate phosphodiesterase beta-1 isoform X1 [K05858; EC 3.1.4.11]
* Plcb2 (124977474): 1-phosphatidylinositol 4,5-bisphosphate phosphodiesterase beta-2 isoform X1 [K05858; EC 3.1.4.11]
* Creb1 (124979032): cyclic AMP-responsive element-binding protein 1 [K05870]
* Lrp2 (124980938): low-density lipoprotein receptor-related protein 2-like isoform X1 [K06233]
* Adcy1 (124990345): adenylate cyclase type 1 [K08041; EC 4.6.1.1]
* Adcy2 (124987010): adenylate cyclase type 2 [K08042; EC 4.6.1.1]
* Adcy3 (124962927): adenylate cyclase type 3 isoform X1 [K08043; EC 4.6.1.1]
* Adcy4 (124978229): LOW QUALITY PROTEIN: adenylate cyclase type 4-like [K08044; EC 4.6.1.1]
* Adcy5 (124992559): adenylate cyclase type 5 isoform X1 [K08045; EC 4.6.1.1]
* Adcy6 (124983776): adenylate cyclase type 6 [K08046; EC 4.6.1.1]
* Adcy7 (124966834): adenylate cyclase type 7 isoform X1 [K08047; EC 4.6.1.1]
* Adcy8 (124965096): adenylate cyclase type 8 isoform X1 [K08048; EC 4.6.1.1]
* Adcy9 (124970113): LOW QUALITY PROTEIN: adenylate cyclase type 9-like [K08049; EC 4.6.1.1]
* Canx (124987395): calnexin isoform X1 [K08054]
* 124992556: calnexin-like [K08054]
* Cga (124989487): glycoprotein hormones alpha chain isoform X1 [K08522]
* Creb5 (124991182): cyclic AMP-responsive element-binding protein 5 [K09047]
* Creb3l1 (124958938): cyclic AMP-responsive element-binding protein 3 [K09048]
* Creb3 (124964377): cyclic AMP-responsive element-binding protein 3 [K09048]
* Creb3l3 (124969564): cyclic AMP-responsive element-binding protein 3 [K09048]
* Creb3l4 (124984689): cyclic AMP-responsive element-binding protein 3 [K09048]
* Creb3l2 (124991113): cyclic AMP-responsive element-binding protein 3 [K09048]
* Atf6b (124988573): cyclic AMP-dependent transcription factor ATF-6 beta [K09049]
* Pax8 (124963120): paired box protein 8 [K09293]
* Nkx2-1 (124978044): homeobox protein Nkx-2.1 [K09342]
* Foxe1 (124963940): forkhead box protein E1 [K09398]
* Hsp90b1 (124982611): endoplasmin [K09487]
* Hspa5 (124964798): endoplasmic reticulum chaperone BiP [K09490; EC 5.6.1.10]
* Pdia4 (124990380): protein disulfide-isomerase A4 isoform X1 [K09582; EC 5.3.4.1]
* 124981074: asialoglycoprotein receptor 1 isoform X1 [K10063]
* Asgr2 (124981373): asialoglycoprotein receptor 2 [K10064]
* Tg (124963310): thyroglobulin [K10809]
* Duox1 (124976018): dual oxidase 1 [K13411; EC 1.6.3.1, 1.11.1.-]
* Duox2 (124976951): dual oxidase 2 isoform X1 [K13411; EC 1.6.3.1, 1.11.1.-]
* Slc5a5 (124968924): solute carrier family 5 (sodium/iodide cotransporter), member 5 [K14385]
* Slc26a4 (124990991): pendrin [K14702]
* 124994334: albumin-like [K16141]
* 124994336: albumin-like [K16141]
* Iyd (124988740): iodotyrosine deiodinase 1 isoform X1 [K17231; EC 1.21.1.1]
* Duoxa2 (124976954): dual oxidase maturation factor 2-like [K17232]
* Prkcb (124970211): LOW QUALITY PROTEIN: protein kinase C beta type-like [K19662; EC 2.7.11.13]
* Prkcg (124967611): protein kinase C gamma type [K19663; EC 2.7.11.13]
* Ttr (124965551): transthyretin [K20731]
* Serpina7 (124972130): thyroxine-binding globulin-like [K20734]
